A KEGG organism pathway
Organism: Candidatus Planktophila dulcis (Prokaryotes > Bacteria > Actinomycetota > Planktophila)
The steps and any description are KEGG's general ones. This genome's genes are matched to them by orthology.

Genes
A1s21155_05730: DNA-directed RNA polymerase subunit beta [K03043; EC 2.7.7.6]
A1s21155_05725: DNA-directed RNA polymerase subunit beta' [K03046; EC 2.7.7.6]
A1s21155_05530: DNA-directed RNA polymerase subunit alpha [K03040; EC 2.7.7.6]
A1s21155_03545: DNA-directed RNA polymerase subunit omega [K03060; EC 2.7.7.6]

This pathway is RNA polymerase - Candidatus Planktophila dulcis.
KEGG pathway plak03020
Class: Genetic Information Processing > Transcription
